Organism: Rattus norvegicus (translated from human by orthology)
Modification: phosphorylation

Substrates and sites (the sources may list a subunit or partner of the modifying enzyme):
1. Ncf1: Thr138 [PhosphoSite]; Thr153 [PhosphoSite]; Ser321 [PhosphoSite, SIGNOR, phosphoELM; PMID 17217339]; Ser346 [PhosphoSite, SIGNOR, phosphoELM; PMID 17217339]; Ser349 [PhosphoSite, phosphoELM]; Ser370 [PhosphoSite, phosphoELM]

Enzyme: Irak4